Organism: Amycolatopsis arida. Proteins placed by automatic annotation (unreviewed entries).

Member: N-acetylmuramic acid 6-phosphate etherase (EC 4.2.1.126). Genes: murQ (SAMN05421810_11618, A0A1I6AYT2)
  N-acetyl-D-muramate 6-phosphate + H2O = N-acetyl-D-glucosamine 6-phosphate + (R)-lactate [RHEA:26410]

Pathway: N-acetylmuramate degradation (amino-sugar metabolism) in Amycolatopsis arida.
